# Terpenoid backbone biosynthesis - Bifidobacterium breve ACS-071-V-Sch8b
KEGG pathway bbv00900
Organism: Bifidobacterium breve ACS-071-V-Sch8b (Prokaryotes > Bacteria > Actinomycetota > Bifidobacterium)
The steps and any description are KEGG's general ones. This genome's genes are matched to them by orthology.
Class: Metabolism > Metabolism of terpenoids and polyketides

Terpenoids, also known as isoprenoids, are a large class of natural products consisting of isoprene (C5) units. There are two biosynthetic pathways, the mevalonate pathway and the non-mevalonate pathway or the MEP/DOXP pathway, for the terpenoid building blocks: isopentenyl diphosphate (IPP) and dimethylallyl diphosphate (DMAPP). The action of prenyltransferases then generates higher-order building blocks: geranyl diphosphate (GPP), farsenyl diphosphate (FPP), and geranylgeranyl diphosphate (GGPP), which are the precursors of monoterpenoids (C10), sesquiterpenoids (C15), and diterpenoids (C20), respectively. Condensation of these building blocks gives rise to the precursors of sterols (C30) and carotenoids (C40). The MEP/DOXP pathway is absent in higher animals and fungi, but in green plants the MEP/DOXP and mevalonate pathways co-exist in separate cellular compartments. The MEP/DOXP pathway, operating in the plastids, is responsible for the formation of essential oil monoterpenes and linalyl acetate, some sesquiterpenes, diterpenes, and carotenoids and phytol. The mevalonate pathway, operating in the cytosol, gives rise to triterpenes, sterols, and most sesquiterpenes.

C5 isoprenoid biosynthesis, non-mevalonate pathway (module M00096, partly present):
1) D-Glyceraldehyde 3-phosphate + Pyruvate <=> 1-Deoxy-D-xylulose 5-phosphate. Pyruvate + D-Glyceraldehyde 3-phosphate <=> 1-Deoxy-D-xylulose 5-phosphate + CO2 (R05636, EC 2.2.1.7). Catalysed by 1-deoxy-D-xylulose-5-phosphate synthase: HMPREF9228_1330.
2) 1-Deoxy-D-xylulose 5-phosphate => 2-C-Methyl-D-erythritol 4-phosphate. 2-C-Methyl-D-erythritol 4-phosphate + NADP+ <=> 1-Deoxy-D-xylulose 5-phosphate + NADPH + H+ (R05688, EC 1.1.1.267). Catalysed by 1-deoxy-D-xylulose-5-phosphate reductoisomerase: dxr (HMPREF9228_1210).
3) 2-C-Methyl-D-erythritol 4-phosphate => 4-(Cytidine 5'-diphospho)-2-C-methyl-D-erythritol. 2-C-Methyl-D-erythritol 4-phosphate + CTP <=> 4-(Cytidine 5'-diphospho)-2-C-methyl-D-erythritol + Diphosphate (R05633, EC 2.7.7.60). Catalysed by 2-C-methyl-D-erythritol 4-phosphate cytidylyltransferase: HMPREF9228_1770.
4) 4-(Cytidine 5'-diphospho)-2-C-methyl-D-erythritol => 2-Phospho-4-(cytidine 5'-diphospho)-2-C-methyl-D-erythritol. 4-(Cytidine 5'-diphospho)-2-C-methyl-D-erythritol + ATP <=> 2-Phospho-4-(cytidine 5'-diphospho)-2-C-methyl-D-erythritol + ADP (R05634, EC 2.7.1.148). Catalysed by 4-diphosphocytidyl-2-C-methyl-D-erythritol kinase: HMPREF9228_2008.
5) 2-Phospho-4-(cytidine 5'-diphospho)-2-C-methyl-D-erythritol => 2-C-Methyl-D-erythritol 2,4-cyclodiphosphate. 2-Phospho-4-(cytidine 5'-diphospho)-2-C-methyl-D-erythritol <=> 2-C-Methyl-D-erythritol 2,4-cyclodiphosphate + CMP (R05637, EC 4.6.1.12). Catalysed by 2-C-methyl-D-erythritol 2,4-cyclodiphosphate synthase: ispF (HMPREF9228_1110).
6) 2-C-Methyl-D-erythritol 2,4-cyclodiphosphate => 1-Hydroxy-2-methyl-2-butenyl 4-diphosphate. 2-C-Methyl-D-erythritol 2,4-cyclodiphosphate + 2 Reduced ferredoxin <=> 1-Hydroxy-2-methyl-2-butenyl 4-diphosphate + H2O + 2 Oxidized ferredoxin (R08689, EC 1.17.7.1). Catalysed by (E)-4-hydroxy-3-methylbut-2-enyl-diphosphate synthase: ispG (HMPREF9228_1209). Alternatively: 1-Hydroxy-2-methyl-2-butenyl 4-diphosphate + H2O + Oxidized flavodoxin <=> 2-C-Methyl-D-erythritol 2,4-cyclodiphosphate + Reduced flavodoxin (R10859, EC 1.17.7.3). Catalysed by (E)-4-hydroxy-3-methylbut-2-enyl-diphosphate synthase: ispG.
7) 1-Hydroxy-2-methyl-2-butenyl 4-diphosphate => Isopentenyl diphosphate. 1-Hydroxy-2-methyl-2-butenyl 4-diphosphate + 2 Reduced ferredoxin + 2 H+ <=> Isopentenyl diphosphate + 2 Oxidized ferredoxin + H2O (R05884, EC 1.17.7.4). Catalysed by 4-hydroxy-3-methylbut-2-en-1-yl diphosphate reductase: ispH (HMPREF9228_0636).
8) Isopentenyl diphosphate <=> Dimethylallyl diphosphate. Reaction R01123. No gene is listed for this step.

C10-C20 isoprenoid biosynthesis, bacteria (module M00364, partly present):
1) Dimethylallyl diphosphate + Isopentenyl diphosphate => Geranyl diphosphate. Dimethylallyl diphosphate + Isopentenyl diphosphate <=> Diphosphate + Geranyl diphosphate (R01658, EC 2.5.1.1). Catalysed by geranylgeranyl diphosphate synthase, type I: HMPREF9228_0703.
2) Geranyl diphosphate + Isopentenyl diphosphate => trans,trans-Farnesyl diphosphate. Geranyl diphosphate + Isopentenyl diphosphate <=> Diphosphate + trans,trans-Farnesyl diphosphate (R02003, EC 2.5.1.10). Catalysed by geranylgeranyl diphosphate synthase, type I: HMPREF9228_0703.
3) trans,trans-Farnesyl diphosphate + Isopentenyl diphosphate => Geranylgeranyl diphosphate. trans,trans-Farnesyl diphosphate + Isopentenyl diphosphate <=> Diphosphate + Geranylgeranyl diphosphate (R02061, EC 2.5.1.29). Catalysed by geranylgeranyl diphosphate synthase, type I: HMPREF9228_0703.

Further reactions:
  1-Hydroxy-2-methyl-2-butenyl 4-diphosphate => Dimethylallyl diphosphate. Dimethylallyl diphosphate + 2 Oxidized ferredoxin + H2O <=> 1-Hydroxy-2-methyl-2-butenyl 4-diphosphate + 2 Reduced ferredoxin + 2 H+ (R08210, EC 1.17.7.4). Catalysed by 4-hydroxy-3-methylbut-2-en-1-yl diphosphate reductase: ispH.
  trans,trans-Farnesyl diphosphate => di-trans,poly-cis-Undecaprenyl diphosphate. trans,trans-Farnesyl diphosphate + 8 Isopentenyl diphosphate <=> di-trans,poly-cis-Undecaprenyl diphosphate + 8 Diphosphate (R06447, EC 2.5.1.31). Catalysed by undecaprenyl diphosphate synthase: uppS (HMPREF9228_1206).
